Pathway: Vasopressin-regulated water reabsorption - Myotis daubentonii (Daubenton's bat)
KEGG pathway mdt04962
Organism: Myotis daubentonii (Daubenton's bat) (Eukaryotes > Animals > Mammals > Chiroptera)
The steps and any description are KEGG's general ones. This genome's genes are matched to them by orthology.
Class: Organismal Systems > Excretory system

Interactions and regulation (reference wiring, genes placed by orthology)
- Key: -> activation, -| inhibition, => induced expression, =| repressed expression, --- binding, -+- dissociation, ..> indirect effect, -/- lost interaction, ... state change.
- 132240261 [AVP] -> AVPR2
- AVPR2 -> 132239194 [GNAS]/132239196 [GNAS]/132240130 [GNAS]
- 132239194 [GNAS]/132239196 [GNAS]/132240130 [GNAS] -> ADCY6/ADCY3/ADCY9
- ADCY6/ADCY3/ADCY9 -> 3',5'-Cyclic AMP
- 3',5'-Cyclic AMP -> PRKACB/PRKACA
- PRKACB/PRKACA -> ARHGDIA/ARHGDIB/ARHGDIG; CREB1 group (CREB1, CREB3, CREB3L4, CREB3L3, CREB3L1, CREB3L2, CREB5)
- PRKACB/PRKACA -> AQP2 (phosphorylation)
- CREB1 group => AQP2

Genes
- AVPR2 (132224751): arginine vasopressin receptor 2 [K04228]
- PRKACB (132230901): cAMP-dependent protein kinase catalytic subunit beta isoform X1 [K04345; EC 2.7.11.11]
- PRKACA (132234959): cAMP-dependent protein kinase catalytic subunit alpha [K04345; EC 2.7.11.11]
- 132239194: guanine nucleotide-binding protein G(s) subunit alpha [K04632]
- 132239196: guanine nucleotide-binding protein G(s) subunit alpha [K04632]
- 132240130: guanine nucleotide-binding protein G(s) subunit alpha [K04632]
- DCTN1 (132213195): dynactin 1 [K04648]
- 132240261: arginine vasopressin [K05242]
- CREB1 (132238165): cyclic AMP-responsive element-binding protein 1 isoform X1 [K05870]
- RAB5A (132215601): ras-related protein Rab-5A isoform X1 [K07887]
- RAB5B (132227738): ras-related protein Rab-5B isoform X1 [K07888]
- RAB5C (132218645): ras-related protein Rab-5C isoform X1 [K07889]
- RAB11A (132235423): Ras-related protein Rab-11A [K07904]
- RAB11B (132234679): Ras-related protein Rab-11B [K07905]
- ADCY3 (132213586): adenylate cyclase type 3 isoform X1 [K08043; EC 4.6.1.1]
- ADCY6 (132227516): adenylate cyclase type 6 isoform X1 [K08046; EC 4.6.1.1]
- ADCY9 (132233026): adenylate cyclase type 9 isoform X1 [K08049; EC 4.6.1.1]
- CREB5 (132243073): cyclic AMP-responsive element-binding protein 5 [K09047]
- CREB3 (132212132): cyclic AMP-responsive element-binding protein 3 [K09048]
- CREB3L4 (132220968): cyclic AMP-responsive element-binding protein 3 [K09048]
- CREB3L3 (132235181): cyclic AMP-responsive element-binding protein 3 [K09048]
- CREB3L1 (132241220): cyclic AMP-responsive element-binding protein 3 [K09048]
- CREB3L2 (132242806): cyclic AMP-responsive element-binding protein 3 [K09048]
- AQP2 (132227566): aquaporin-2 [K09865]
- AQP4 (132240060): aquaporin-4 [K09866]
- AQP3 (132212071): aquaporin-3 [K09876]
- DYNC1H1 (132230004): dynein cytoplasmic 1 heavy chain [K10413]
- DYNC2H1 (132240568): dynein cytoplasmic 2 heavy chain [K10414]
- DYNC1I2 (132238537): dynein cytoplasmic 1 intermediate chain [K10415]
- DYNC1I1 (132242965): dynein cytoplasmic 1 intermediate chain [K10415]
- DYNC2LI1 (132213417): dynein cytoplasmic 2 light intermediate chain [K10417]
- DYNLL2 (132218417): dynein light chain 2, cytoplasmic [K10418]
- DYNLL1 (132221609): dynein light chain 1, cytoplasmic [K10418]
- 132223667: dynein light chain 1, cytoplasmic-like [K10418]
- DCTN2 (132227811): dynactin 2 [K10424]
- DCTN4 (132235855): dynactin 4 [K10426]
- DCTN5 (132232666): dynactin 5 [K10427]
- 132232917: dynactin 5 [K10427]
- DCTN6 (132228672): dynactin 6 [K10428]
- ARHGDIA (132219215): Rho GDP-dissociation inhibitor [K12462]
- ARHGDIB (132227337): Rho GDP-dissociation inhibitor [K12462]
- ARHGDIG (132232841): Rho GDP-dissociation inhibitor [K12462]
- STX4 (132232715): syntaxin 4 [K13502]
